Nitrogen metabolism in Vespula pensylvanica

Class: Energy metabolism. Proteins placed by automatic annotation (unreviewed entries).

Member: glutamate synthase (NADH) (EC 1.4.1.14). Genes: H0235_015022 (A0A834NEB6)
  2 L-glutamate + NAD(+) = L-glutamine + 2-oxoglutarate + NADH + H(+) [RHEA:13753]
